# Mismatch repair - Aerococcus viridans
KEGG pathway avs03430
Organism: Aerococcus viridans (Prokaryotes > Bacteria > Bacilli > Aerococcus)
Projected from a reference pathway through KEGG orthologs, so not all of it need apply to this organism.
Class: Genetic Information Processing > Replication and repair

## Genes
* AWM76_03750: DNA mismatch repair protein MutS [K03555]
* AWM76_06200: DNA mismatch repair protein MutS [K07456]
* AWM76_08880: mannonate oxidoreductase [K07456]
* AWM76_03760: DNA mismatch repair protein MutL [K03572]
* AWM76_09090: ATP-dependent DNA helicase PcrA [K03657; EC 5.6.2.4]
* AWM76_05995: exodeoxyribonuclease VII large subunit [K03601; EC 3.1.11.6]
* AWM76_05990: exodeoxyribonuclease VII small subunit [K03602; EC 3.1.11.6]
* AWM76_05240: single-stranded-DNA-specific exonuclease RecJ [K07462; EC 3.1.-.-]
* AWM76_00285: single-stranded DNA-binding protein [K03111]
* AWM76_09275: single-stranded DNA-binding protein [K03111]
* AWM76_03785: DNA polymerase III subunit alpha [K02337; EC 2.7.7.7]
* polC (AWM76_04665): DNA polymerase III subunit alpha [K03763; EC 2.7.7.7]
* AWM76_00255: DNA polymerase III subunit beta [K02338; EC 2.7.7.7]
* AWM76_01245: DNA polymerase III subunit gamma/tau [K02343; EC 2.7.7.7]
* AWM76_07585: DNA polymerase III subunit delta [K02340; EC 2.7.7.7]
* AWM76_01265: DNA polymerase III subunit delta' [K02341; EC 2.7.7.7]
* AWM76_06265: DNA polymerase III [K02342; EC 2.7.7.7]
* ligA (AWM76_09085): DNA ligase (NAD(+)) LigA [K01972; EC 6.5.1.2]
